A KEGG organism pathway
Organism: Chitinophaga oryzae (Prokaryotes > Bacteria > Bacteroidota > Chitinophaga)
The steps and any description are KEGG's general ones. This genome's genes are matched to them by orthology.

Reaction sequence 1
(1) Phosphatidate => CDP-diacylglycerol. CTP + Phosphatidate <=> Diphosphate + CDP-diacylglycerol (R01799, EC 2.7.7.41). Catalysed by phosphatidate cytidylyltransferase: HF329_25740.
(2) CDP-diacylglycerol => Phosphatidylserine. CDP-diacylglycerol + L-Serine <=> CMP + Phosphatidylserine (R01800, EC 2.7.8.8). Catalysed by CDP-diacylglycerol---serine O-phosphatidyltransferase: pssA (HF329_30170).
(3) Phosphatidylserine => Phosphatidylethanolamine. Phosphatidylserine <=> Phosphatidylethanolamine + CO2 (R02055, EC 4.1.1.65). Catalysed by phosphatidylserine decarboxylase: HF329_25735.

Further reactions
1,2-Diacyl-sn-glycerol => Phosphatidate. ATP + 1,2-Diacyl-sn-glycerol <=> ADP + Phosphatidate (R02240, EC 2.7.1.107). Catalysed by diacylglycerol kinase (ATP): HF329_27090.
Phosphatidylcholine => Choline phosphate + 1,2-Diacyl-sn-glycerol. Phosphatidylcholine + H2O <=> 1,2-Diacyl-sn-glycerol + Choline phosphate (R01312, EC 3.1.4.3). Catalysed by phospholipase C: HF329_01375, HF329_06015, HF329_18630.
sn-Glycero-3-phosphocholine => sn-Glycerol 3-phosphate + Choline. sn-Glycero-3-phosphocholine + H2O <=> Choline + sn-Glycerol 3-phosphate (R01030, EC 3.1.4.46). Catalysed by glycerophosphoryl diester phosphodiesterase: HF329_01555, HF329_04340, HF329_08535, HF329_28780.
sn-Glycerol 3-phosphate <=> Glycerone phosphate. sn-Glycerol 3-phosphate + NAD+ <=> Glycerone phosphate + NADH + H+ (R00842, EC 1.1.1.94). Catalysed by glycerol-3-phosphate dehydrogenase (NAD(P)+): HF329_24165.
1-Acyl-sn-glycerol 3-phosphate => Phosphatidate. Phosphatidate + CoA <=> 1-Acyl-sn-glycerol 3-phosphate + Acyl-CoA (R02241, EC 2.3.1.51). Catalysed by 1-acyl-sn-glycerol-3-phosphate acyltransferase: HF329_15890, HF329_31550.
sn-Glycerol 3-phosphate <=> Glycerone phosphate. sn-Glycerol 3-phosphate + NADP+ <=> Glycerone phosphate + NADPH + H+ (R00844, EC 1.1.1.94). Catalysed by glycerol-3-phosphate dehydrogenase (NAD(P)+): HF329_24165.
sn-Glycerol 3-phosphate <=> Glycerone phosphate. sn-Glycerol 3-phosphate + FAD <=> Glycerone phosphate + FADH2 (R00848, EC 1.1.5.3). Catalysed by glycerol-3-phosphate dehydrogenase: HF329_08550, HF329_20970.
sn-Glycerol 3-phosphate => 1-Acyl-sn-glycerol 3-phosphate. Acyl phosphate + sn-Glycerol 3-phosphate <=> 1-Acyl-sn-glycerol 3-phosphate + Orthophosphate (R12241, EC 2.3.1.275). Catalysed by acyl phosphate:glycerol-3-phosphate acyltransferase: plsY (HF329_18975).
Phosphatidylethanolamine => Ethanolamine phosphate + 1,2-Diacyl-sn-glycerol. Phosphatidylethanolamine + H2O <=> 1,2-Diacyl-sn-glycerol + Ethanolamine phosphate (R02052, EC 3.1.4.3). Catalysed by phospholipase C: HF329_01375, HF329_06015, HF329_18630.
sn-Glycero-3-phosphoethanolamine => Ethanolamine + sn-Glycerol 3-phosphate. sn-Glycero-3-phosphoethanolamine + H2O <=> Ethanolamine + sn-Glycerol 3-phosphate (R01470, EC 3.1.4.46). Catalysed by glycerophosphoryl diester phosphodiesterase: HF329_01555, HF329_04340, HF329_08535, HF329_28780.
Phosphatidylglycerophosphate => Phosphatidylglycerol. Phosphatidylglycerophosphate + H2O <=> Phosphatidylglycerol + Orthophosphate (R02029, EC 3.1.3.27). Catalysed by phosphatidylglycerophosphatase C: HF329_08800.
Phosphatidylglycerol => 1,2-Diacyl-sn-glycerol + 1,2-Diacyl-sn-glycerol. Phosphatidylglycerol + H2O <=> 1,2-Diacyl-sn-glycerol + sn-Glycerol 3-phosphate (R02027, EC 3.1.4.3). Catalysed by phospholipase C: HF329_01375, HF329_06015, HF329_18630.
Phosphatidylglycerol => Cardiolipin. 2 Phosphatidylglycerol <=> Cardiolipin + Glycerol (R07390, EC 2.7.8.-). Catalysed by cardiolipin synthase A/B: cls (HF329_25300).

The pathway described above: Glycerophospholipid metabolism - Chitinophaga oryzae
KEGG pathway coy00564
Class: Metabolism > Lipid metabolism

Modules complete in this genome
Phosphatidylethanolamine (PE) biosynthesis, PA => PS => PE (M00093)
